Organism: Zea mays
Source: MapMan bin assignment (PLAZA 5.0)

Subgroup 1 (3):
- LOC100192928 (uncharacterized LOC100192928)
- LOC103634739 (RING-box protein 1-like)
- LOC103649912 (RING-box protein 1a)

Subgroup 2 (2):
LOC100194017, LOC100283814

MapMan bin: Protein homeostasis > ubiquitin-proteasome system > ubiquitin-fold protein conjugation > RUB/NEDD8 conjugation (neddylation) > RUB ligase E3 activities
Identifier: 19.2.2.3.4
Parent bin: Protein homeostasis > ubiquitin-proteasome system > ubiquitin-fold protein conjugation > RUB/NEDD8 conjugation (neddylation)
Child terms with annotated genes: Protein homeostasis > ubiquitin-proteasome system > ubiquitin-fold protein conjugation > RUB/NEDD8 conjugation (neddylation) > RUB ligase E3 activities > RUB ligase E3 protein (RBX1) (3); Protein homeostasis > ubiquitin-proteasome system > ubiquitin-fold protein conjugation > RUB/NEDD8 conjugation (neddylation) > RUB ligase E3 activities > RUB ligase E3 protein (DCN1) (2)
